Coenzyme A biosynthesis in Leptotrichia trevisanii

Class: Cofactor biosynthesis. Proteins placed by automatic annotation (unreviewed entries).

Sub-pathway: CoA from (R)-pantothenate
Step 1 of 5: pantothenate kinase (EC 2.7.1.33). Genes: coaX (JMUB3870_1489, A0A510K143)
  (R)-pantothenate + ATP = (R)-4'-phosphopantothenate + ADP + H(+) [RHEA:16373]
Step 3 of 5: phosphopantothenoylcysteine decarboxylase (EC 4.1.1.36); phosphopantothenate--cysteine ligase (CTP) (EC 6.3.2.5). Genes: coaBC (JMUB3870_0461, A0A510JYS0)
  N-[(R)-4-phosphopantothenoyl]-L-cysteine + H(+) = (R)-4'-phosphopantetheine + CO2 [RHEA:16793]
  (R)-4'-phosphopantothenate + L-cysteine + CTP = N-[(R)-4-phosphopantothenoyl]-L-cysteine + CMP + diphosphate + H(+) [RHEA:19397]
Step 4 of 5: pantetheine-phosphate adenylyltransferase (EC 2.7.7.3). Genes: coaD (JMUB3870_0932, A0A510K023)
  (R)-4'-phosphopantetheine + ATP + H(+) = 3'-dephospho-CoA + diphosphate [RHEA:19801]
Step 5 of 5: dephospho-CoA kinase (EC 2.7.1.24). Genes: coaE (JMUB3870_0510, A0A510K3L2)
  3'-dephospho-CoA + ATP = ADP + CoA + H(+) [RHEA:18245]
